Solute transport > carrier-mediated transport > DMT superfamily
Fragaria vesca, MapMan bin assignment (PLAZA 5.0)

Identifier: 24.2.1
Parent bin: Solute transport > carrier-mediated transport
Child terms with annotated genes: Solute transport > carrier-mediated transport > DMT superfamily > NST-TPT group (40); Solute transport > carrier-mediated transport > DMT superfamily > nucleobase cation transporter (UPS) (3); Solute transport > carrier-mediated transport > DMT superfamily > glutathione transporter (CLT) (1); Solute transport > carrier-mediated transport > DMT superfamily > solute transporter (NIPA) (6); Solute transport > carrier-mediated transport > DMT superfamily > solute transporter (UmamiT) (46); Solute transport > carrier-mediated transport > DMT superfamily > organic cation transporter (PUP) (10); Solute transport > carrier-mediated transport > DMT superfamily > solute transporter (TPPT) (5)

Solute transport > carrier-mediated transport > DMT superfamily > NST-TPT group (40):
FvH4_2g26800 FvH4_4g30170 FvH4_1g20890 FvH4_3g16500 FvH4_2g29300 FvH4_7g23830 FvH4_3g38300 FvH4_3g02500 FvH4_6g51010 FvH4_2g20640 FvH4_1g24340 FvH4_2g36601 FvH4_5g25930 FvH4_2g28960 FvH4_2g16930 FvH4_3g37700 FvH4_3g31910 FvH4_3g22090 FvH4_5g26900 FvH4_5g05430 FvH4_4g11380 FvH4_6g29120 FvH4_7g25720 FvH4_5g03970 FvH4_3g40350
FvH4_5g01050 FvH4_7g12950 FvH4_3g34850 FvH4_1g03360 FvH4_7g07680 FvH4_2g17260 FvH4_3g08560 FvH4_6g12230 FvH4_4g31670 FvH4_1g02630 FvH4_4g29650 FvH4_6g24460 FvH4_5g01421 FvH4_4g21460 FvH4_1g23140

Solute transport > carrier-mediated transport > DMT superfamily > nucleobase cation transporter (UPS) (3):
- FvH4_4g30100
- FvH4_4g30101
- FvH4_4g30102

Solute transport > carrier-mediated transport > DMT superfamily > glutathione transporter (CLT) (1):
- FvH4_5g34370

Solute transport > carrier-mediated transport > DMT superfamily > solute transporter (NIPA) (6):
- FvH4_1g25650
- FvH4_6g54450
- FvH4_5g28690
- FvH4_4g13390
- FvH4_2g31600
- FvH4_2g01760

Solute transport > carrier-mediated transport > DMT superfamily > solute transporter (UmamiT) (46):
- FvH4_7g27450
- FvH4_7g27430
- FvH4_2g26690
- FvH4_5g05000
- FvH4_1g24890
- FvH4_4g34880
- FvH4_6g14370
- FvH4_5g30370
- FvH4_6g50410
- FvH4_2g21770
- FvH4_5g10220
- FvH4_6g50400
- FvH4_1g23640
- FvH4_5g33020
- FvH4_5g30250
- FvH4_7g27400
- FvH4_6g39220
- FvH4_1g29310
- FvH4_2g38920
- FvH4_7g18160
- FvH4_6g39211
- FvH4_4g03390
- FvH4_6g50360
- FvH4_7g21820
- FvH4_1g12390
- FvH4_2g37290
- FvH4_7g33100
- FvH4_7g04090
- FvH4_2g26691
- FvH4_6g50391
- FvH4_2g13810
- FvH4_5g10210
- FvH4_6g50361
- FvH4_5g30280
- FvH4_2g26700
- FvH4_6g08060
- FvH4_5g19040
- FvH4_5g39720
- FvH4_7g19740
- FvH4_4g34870
- FvH4_4g03400
- FvH4_7g21440
- FvH4_5g30371
- FvH4_5g10300
- FvH4_6g50420
- FvH4_7g21790

Solute transport > carrier-mediated transport > DMT superfamily > organic cation transporter (PUP) (10):
FvH4_1g00971, FvH4_3g06160, FvH4_3g06161, FvH4_3g06170, FvH4_3g06171, FvH4_3g13350, FvH4_5g36040, FvH4_5g36060, FvH4_6g07670, FvH4_7g08740

Solute transport > carrier-mediated transport > DMT superfamily > solute transporter (TPPT) (5):
FvH4_2g41280, FvH4_4g11520, FvH4_2g28780, FvH4_6g18390, FvH4_2g19180
